# Base excision repair - Collinsella aerofaciens
KEGG pathway caer03410
Organism: Collinsella aerofaciens (Prokaryotes > Bacteria > Actinomycetota > Collinsella)
Genes are placed on KEGG's reference pathway by orthology. The organism may not use every step.
Class: Genetic Information Processing > Replication and repair

Base excision repair (BER) is the predominant DNA damage repair pathway for the processing of small base lesions, derived from oxidation and alkylation damages. BER is normally defined as DNA repair initiated by lesion-specific DNA glycosylases and completed by either of the two sub-pathways: short-patch BER where only one nucleotide is replaced and long-patch BER where 2-13 nucleotides are replaced. Each sub-pathway of BER relies on the formation of protein complexes that assemble at the site of the DNA lesion and facilitate repair in a coordinated fashion. This process of complex formation appears to provide an increase in specificity and efficiency to the BER pathway, thereby facilitating the maintenance of genome integrity by preventing the accumulation of highly toxic repair intermediates.

Genes:
* nth (CSV91_08755): endonuclease III [K10773; EC 3.2.2.-, 4.2.99.18]
* CSV91_00270: uracil-DNA glycosylase [K03648; EC 3.2.2.27]
* CSV91_08720: adenine glycosylase [K03575; EC 3.2.2.31]
* CSV91_06865: uracil-DNA glycosylase [K21929; EC 3.2.2.27]
* xth (CSV91_07965): exodeoxyribonuclease III [K01142; EC 3.1.11.2]
* CSV91_01130: endonuclease IV [K01151; EC 3.1.21.2]
* CSV91_01685: DNA polymerase I [K02335; EC 2.7.7.7]
* recJ (CSV91_00705): single-stranded-DNA-specific exonuclease RecJ [K07462; EC 3.1.-.-]
* CSV91_09460: DNA ligase (NAD(+)) LigA [K01972; EC 6.5.1.2]
